Organism: Pantoea vagans. Proteins placed by automatic annotation (unreviewed entries).

Sub-pathway: S-adenosyl-L-methionine from L-methionine
Step 1 of 1: methionine adenosyltransferase (EC 2.5.1.6). Genes: metK (LK04_02755, A0A0U3JQM6)
  L-methionine + ATP + H2O = S-adenosyl-L-methionine + phosphate + diphosphate [RHEA:21080]

Pathway: S-adenosyl-L-methionine biosynthesis (amino-acid biosynthesis) in Pantoea vagans.
